MapMan bin: Protein homeostasis > autophagy > phagophore expansion > ATG8-phosphatidylethanolamine conjugation system > ATG8-conjugation E2 protein (ATG3)
Species: Solanum lycopersicum
Database: MapMan bin assignment (PLAZA 5.0)
Identifier: 19.3.3.4.3
Parent bin: Protein homeostasis > autophagy > phagophore expansion > ATG8-phosphatidylethanolamine conjugation system

Genes assigned to this bin (1):
- LOC101249556 (autophagy-related protein 3)
